LTBP4: predicted functional interactions
Reactome functional interaction network. Organism: Homo sapiens.

- LTBP4 has a predicted functional interaction (classifier score) with FBLN5 (0.95), LTBP2 (0.93).